Protein lipoylation via exogenous pathway in Streptococcus milleri

Class: Protein modification. Proteins placed by automatic annotation (unreviewed entries).

Sub-pathway: protein N(6)-(lipoyl)lysine from lipoate
Step 1 of 2: lipoate--protein ligase (EC 6.3.1.20). Genes: lplA (NCTC11063_00936, A0A380L291)
  L-lysyl-[lipoyl-carrier protein] + (R)-lipoate + ATP = N(6)-[(R)-lipoyl]-L-lysyl-[lipoyl-carrier protein] + AMP + diphosphate + H(+) [RHEA:49288]
